Thiamine metabolism in Eremococcus coleocola ACS 139 V Col8
Subsystem of AGORA2 Eremococcus coleocola ACS 139 V Col8, a genome-scale metabolic model of Eremococcus coleocola ACS 139 V Col8, version 2.01. It holds 7 reactions and 8 genes.

- ATP + L-cysteine + 1-deoxy-D-xylulose 5-phosphate + L-tyrosine => 4-Hydroxy-benzyl alcohol + 4-Methyl-5-(2-phosphoethyl)-thiazole + L-alanine + AMP + CO2 + H2O + H+ + Diphosphate in the cytosol. thiazole phosphate synthesis, encoded by HMPREF9257_RS04585 and unknown gene and (HMPREF9257_RS04460 or HMPREF9257_RS04590) and unknown genes.
- 2-Methyl-4-amino-5-hydroxymethylpyrimidine diphosphate + 4-Methyl-5-(2-phosphoethyl)-thiazole + H+ => Diphosphate + Thiamin monophosphate in the cytosol. thiamine-phosphate diphosphorylase (EC 2.5.1.3), encoded by HMPREF9257_RS03050.
- ATP + Thiamin => AMP + H+ + Thiamine diphosphate in the cytosol. Thiamin Pyrophosphokinase (Ec 2.7.6.2), encoded by HMPREF9257_RS04225.
- H2O + Thiamin => 4-Amino-5-hydroxymethyl-2-methylpyrimidine + 4-Methyl-5-(2-hydroxyethyl)-thiazole + H+ in the cytosol. thiaminase (EC 3.5.99.2), encoded by HMPREF9257_RS03025.
- 4-Amino-5-hydroxymethyl-2-methylpyrimidine + ATP => 4-Amino-2-methyl-5-phosphomethylpyrimidine + ADP + H+ in the cytosol. hydroxymethylpyrimidine kinase (ATP) (EC 2.7.1.49), encoded by HMPREF9257_RS03045.
- 4-Amino-2-methyl-5-phosphomethylpyrimidine + ATP => 2-Methyl-4-amino-5-hydroxymethylpyrimidine diphosphate + ADP in the cytosol. phosphomethylpyrimidine kinase (EC 2.7.4.7), encoded by HMPREF9257_RS03045.
- 4-Methyl-5-(2-hydroxyethyl)-thiazole + ATP => 4-Methyl-5-(2-phosphoethyl)-thiazole + ADP + H+ in the cytosol. hydroxyethylthiazole kinase (EC 2.7.1.50), encoded by HMPREF9257_RS03055.